palmitoyl ethanolamide biosynthesis in Hypericibacter adhaerens
Subsystem of Hypericibacter-adhaerens (paromita98/RECONSTRUCTION-OF-GENOME-SCALE-METABOLIC-MODEL), a genome-scale metabolic model of Hypericibacter adhaerens. It holds 34 reactions.

- Acyl-CoA + 2-Acyl-sn-glycerol 3-phosphate → H+ + CoA + 1,2-diacyl-sn-glycerol 3-phosphate in the cytosol. Acyl-CoA:2-acyl-sn-glycerol-3-phosphate O-acyltransferase (EC 2.3.1.51), no gene assigned.
- Glycerol-3-phosphate + Acyl-CoA → CoA + 2-Acyl-sn-glycerol 3-phosphate in the cytosol. Acyl-CoA:sn-glycerol-3-phosphate 2-O-acyltransferase (EC 2.3.1.15), no gene assigned.
- H+ + Dodecanoyl-ACP + 1-dodecanoyl-sn-glycerol 3-phosphate → ACP + 1,2-didodecanoyl-sn-glycerol 3-phosphate in the cytosol. 1-tetradecanoyl-sn-glycerol 3-phosphate O-acyltransferase (n-C12:0) (EC 2.3.1.51), no gene assigned.
- H+ + Myristoyl-ACP + 1-tetradecanoyl-sn-glycerol 3-phosphate ⇌ ACP + 1,2-ditetradecanoyl-sn-glycerol 3-phosphate in the cytosol. 1-tetradecanoyl-sn-glycerol 3-phosphate O-acyltransferase (n-C14:0) (EC 2.3.1.51), no gene assigned.
- Glycerol-3-phosphate + Myristoyl-ACP ⇌ ACP + 1-tetradecanoyl-sn-glycerol 3-phosphate in the cytosol. glycerol-3-phosphate acyltransferase (C14:0) (EC 2.3.1.15), no gene assigned.
- H+ + Myristoyl-CoA + 1-tetradecanoyl-sn-glycerol 3-phosphate → CoA + 1,2-ditetradecanoyl-sn-glycerol 3-phosphate in the cytosol. myristoyl-1-acylglycerol-3-phosphate O-acyltransferase (EC 2.3.1.51), no gene assigned.
- Tetradecenoyl-ACP + 1-tetradec-7-enoyl-sn-glycerol 3-phosphate → ACP + 1,2-ditetradec-7-enoyl-sn-glycerol 3-phosphate in the cytosol. 1-tetradec-7-enoyl-sn-glycerol 3-phosphate O-acyltransferase (n-C14:1) (EC 2.3.1.51), no gene assigned.
- Palmitoyl-ACP + 1-hexadecanoyl-sn-glycerol 3-phosphate → ACP + 1,2-dihexadecanoyl-sn-glycerol 3-phosphate in the cytosol. 1-hexadecanoyl-sn-glycerol 3-phosphate O-acyltransferase (n-C16:0) (EC 2.3.1.51), no gene assigned.
- Hexadecenoyl-ACP + 1-hexadec-9-enoyl-sn-glycerol 3-phosphate → ACP + 1,2-dihexadec-9-enoyl-sn-glycerol 3-phosphate in the cytosol. 1-hexadec-7-enoyl-sn-glycerol 3-phosphate O-acyltransferase (n-C16:1) (EC 2.3.1.51), no gene assigned.
- H+ + Octadecanoyl-ACP + 1-octadecanoyl-sn-glycerol 3-phosphate → ACP + 1,2-dioctadecanoyl-sn-glycerol 3-phosphate in the cytosol. 1-octadecanoyl-sn-glycerol 3-phosphate O-acyltransferase (n-C18:0) (EC 2.3.1.51), no gene assigned.
- Octadecenoyl-ACP + 1-octadec-11-enoyl-sn-glycerol 3-phosphate → ACP + 1,2-dioctadec-11-enoyl-sn-glycerol 3-phosphate in the cytosol. 1-octadec-7-enoyl-sn-glycerol 3-phosphate O-acyltransferase (n-C18:1) (EC 2.3.1.51), no gene assigned.
- Glycerol-3-phosphate + Dodecanoyl-ACP → ACP + 1-dodecanoyl-sn-glycerol 3-phosphate in the cytosol. glycerol-3-phosphate acyltransferase (C12:0) (EC 2.3.1.15), no gene assigned.
- H+ + Glycerol-3-phosphate + Tetradecenoyl-ACP → ACP + 1-tetradec-7-enoyl-sn-glycerol 3-phosphate in the cytosol. glycerol-3-phosphate acyltransferase (C14:1) (EC 2.3.1.15), no gene assigned.
- H+ + Glycerol-3-phosphate + Palmitoyl-ACP → ACP + 1-hexadecanoyl-sn-glycerol 3-phosphate in the cytosol. glycerol-3-phosphate acyltransferase (C16:0) (EC 2.3.1.15), no gene assigned.
- CoA + 1-hexadecanoyl-sn-glycerol 3-phosphate → H+ + Glycerol-3-phosphate + Palmitoyl-CoA in the cytosol. glycerol-3-phosphate: acyl-coa acyltransferase (16:0) (EC 2.3.1.15), no gene assigned.
- H+ + Glycerol-3-phosphate + Hexadecenoyl-ACP → ACP + 1-hexadec-9-enoyl-sn-glycerol 3-phosphate in the cytosol. glycerol-3-phosphate acyltransferase (C16:1) (EC 2.3.1.15), no gene assigned.
- Glycerol-3-phosphate + Octadecanoyl-ACP → ACP + 1-octadecanoyl-sn-glycerol 3-phosphate in the cytosol. glycerol-3-phosphate acyltransferase (C18:0) (EC 2.3.1.15), no gene assigned.
- H+ + strcoa + 1-octadecanoyl-sn-glycerol 3-phosphate → CoA + 1,2-dioctadecanoyl-sn-glycerol 3-phosphate in the cytosol. stearoyl-1-acylglycerol-3-phosphate O-acyltransferase (EC 2.3.1.51), no gene assigned.
- H+ + Glycerol-3-phosphate + Octadecenoyl-ACP → ACP + 1-octadec-11-enoyl-sn-glycerol 3-phosphate in the cytosol. glycerol-3-phosphate acyltransferase (C18:1) (EC 2.3.1.15), no gene assigned.
- Glycerol-3-phosphate + Myristoyl-CoA → CoA + 1-tetradecanoyl-sn-glycerol 3-phosphate in the cytosol. myristoyl-glycerol-3-phosphate O-acyltransferase (EC 2.3.1.15), no gene assigned.
- Glycerol-3-phosphate + strcoa → CoA + 1-octadecanoyl-sn-glycerol 3-phosphate in the cytosol. acyl-CoA:sn-glycerol-3-phosphate 1-O-acyltransferase (EC 2.3.1.15), no gene assigned.
- Glycerol-3-phosphate + fa11coa → CoA + 1-isoheptadecanoyl-sn-glycerol 3-phosphate in the cytosol. isoheptadecanoyl-glycerol-3-phosphate O-acyltransferase (EC 2.3.1.15), no gene assigned.
- fa11coa + 1-isoheptadecanoyl-sn-glycerol 3-phosphate → H+ + CoA + 1,2-diisoheptadecanoyl-sn-glycerol 3-phosphate in the cytosol. isoheptadecanoyl-1-acylglycerol-3-phosphate O-acyltransferase (EC 2.3.1.51), no gene assigned.
- Glycerol-3-phosphate + fa12coa → CoA + 1-anteisoheptadecanoyl-sn-glycerol 3-phosphate in the cytosol. anteisoheptadecanoyl-glycerol-3-phosphate O-acyltransferase (EC 2.3.1.15), no gene assigned.
- fa12coa + 1-anteisoheptadecanoyl-sn-glycerol 3-phosphate → H+ + CoA + 1,2-dianteisoheptadecanoyl-sn-glycerol 3-phosphate in the cytosol. anteisoheptadecanoyl-1-acylglycerol-3-phosphate O-acyltransferase (EC 2.3.1.51), no gene assigned.
- Glycerol-3-phosphate + fa1coa → CoA + 1-isotetradecanoyl-sn-glycerol 3-phosphate in the cytosol. isotetradecanoyl-glycerol-3-phosphate O-acyltransferase (EC 2.3.1.15), no gene assigned.
- fa1coa + 1-isotetradecanoyl-sn-glycerol 3-phosphate → H+ + CoA + 1,2-diisotetradecanoyl-sn-glycerol 3-phosphate in the cytosol. isotetradecanoyl-1-acylglycerol-3-phosphate O-acyltransferase (EC 2.3.1.51), no gene assigned.
- Glycerol-3-phosphate + fa3coa → CoA + 1-isopentadecanoyl-sn-glycerol 3-phosphate in the cytosol. isopentadecanoyl-glycerol-3-phosphate O-acyltransferase (EC 2.3.1.15), no gene assigned.
- fa3coa + 1-isopentadecanoyl-sn-glycerol 3-phosphate → H+ + CoA + 1,2-diisopentadecanoyl-sn-glycerol 3-phosphate in the cytosol. isopentadecanoyl-1-acylglycerol-3-phosphate O-acyltransferase (EC 2.3.1.51), no gene assigned.
- Glycerol-3-phosphate + fa4coa → CoA + 1-anteisopentadecanoyl-sn-glycerol 3-phosphate in the cytosol. anteisopentadecanoyl-glycerol-3-phosphate O-acyltransferase (EC 2.3.1.15), no gene assigned.
- fa4coa + 1-anteisopentadecanoyl-sn-glycerol 3-phosphate → H+ + CoA + 1,2-dianteisopentadecanoyl-sn-glycerol 3-phosphate in the cytosol. anteisopentadecanoyl-1-acylglycerol-3-phosphate O-acyltransferase (EC 2.3.1.51), no gene assigned.
- Glycerol-3-phosphate + fa6coa → CoA + 1-isohexadecanoyl-sn-glycerol 3-phosphate in the cytosol. isohexadecanoyl-glycerol-3-phosphate O-acyltransferase (EC 2.3.1.15), no gene assigned.
- fa6coa + 1-isohexadecanoyl-sn-glycerol 3-phosphate → H+ + CoA + 1,2-diisohexadecanoyl-sn-glycerol 3-phosphate in the cytosol. isohexadecanoyl-1-acylglycerol-3-phosphate O-acyltransferase (EC 2.3.1.51), no gene assigned.
- Palmitoyl-CoA + 1-hexadecanoyl-sn-glycerol 3-phosphate → CoA + 1,2-dihexadecanoyl-sn-glycerol 3-phosphate in the cytosol. palmitoyl-1-acylglycerol-3-phosphate O-acyltransferase (EC 2.3.1.51), no gene assigned.